EMBL GEMs Sphingomonas mucosissima DSM 17494, a genome-scale metabolic model of Sphingomonas mucosissima DSM 17494: subsystems with one or two reactions
The model file names no subsystems; reactions are grouped by the subsystem or pathway that their identifiers have in BiGG, VMH, KEGG or MetaCyc, so a group may be only a fragment of its pathway.

1. 3-oxoadipyl-CoA thiolase, EC 2.3.1.174
   CoA + 3-Oxoadipyl-CoA -> Acetyl-CoA + Succinyl-CoA  (cytosol)
   Genes: WP_088333405.1
Subsystem: Benzoate degradation

1. Adenylate kinase (Inorganic triphosphate), EC 2.7.4.3
   AMP + Inorganic triphosphate <-> ADP + Diphosphate  (cytosol)
   Genes: WP_088333106.1
2. CTP synthase  NH3, EC 6.3.4.2
   ATP + Ammonium + UTP -> ADP + CTP + 2 H+ + Phosphate  (cytosol)
   Genes: WP_088334510.1
Subsystem: Nucleotide Metabolism

1. Adenylate kinase (d form)
   DAMP + DATP <-> 2 DADP  (cytosol)
   Genes: WP_088333106.1
2. Sulfate adenylyltransferase, EC 2.7.7.4
   ATP + H+ + Sulfate -> Adenosine 5'-phosphosulfate + Diphosphate  (cytosol)
   Genes: WP_088334367.1 and WP_088334423.1
Subsystem: Nucleotides

1. 4 amino 5 hydroxymethyl 2 methylpyrimidine synthetase
   5-amino-1-(5-phospho-D-ribosyl)imidazole + H2O -> 4-Amino-5-hydroxymethyl-2-methylpyrimidine + Glycolaldehyde + 0.5 O2 + Phosphate  (cytosol)
   Genes: WP_088333756.1
Subsystem: Coenzymes and prosthetic groups

1. Phosphoribosylaminoimidazole carboxylase  ATP dependent
   5-amino-1-(5-phospho-D-ribosyl)imidazole + ATP + CO2 + H2O -> 5-amino-1-(5-phospho-D-ribosyl)imidazole-4-carboxylate + ADP + 2 H+ + Phosphate  (cytosol)
   Genes: WP_088335437.1 and WP_088335438.1
Subsystem: Purine metabolism (De novo)

1. Phosphoribosylaminoimidazole carboxylase, EC 4.1.1.21
   5-amino-1-(5-phospho-D-ribosyl)imidazole + CO2 <-> 5-amino-1-(5-phospho-D-ribosyl)imidazole-4-carboxylate + H+  (cytosol)
   Genes: WP_088335437.1 and WP_088335438.1
Subsystem: IMP Biosynthesis

1. L-alanine dehydrogenase, EC 1.4.1.1
   L-Alanine + H2O + NAD+ -> H+ + NADH + Ammonium + Pyruvate  (cytosol)
   Genes: WP_088331183.1
2. Ornithine transacetylase, EC 2.3.1.35
   N2-Acetyl-L-ornithine + L-Glutamate <-> N-Acetyl-L-glutamate + Ornithine  (cytosol)
   Genes: WP_088332402.1 or WP_088333178.1
Subsystem: Amino Acid Metabolism

1. Alcohol dehydrogenase  glycerol  NADP, EC 1.1.1.72
   D-Glyceraldehyde + H+ + NADPH -> Glycerol + NADP+  (cytosol)
   Genes: WP_088333720.1
2. D-Glyceraldehyde dehydrogenase, EC 1.2.1.3
   D-Glyceraldehyde + H2O + NAD+ -> (R)-Glycerate + 2 H+ + NADH  (cytosol)
   Genes: WP_088333260.1
Subsystem: Glycerolipid metabolism

1. Peroxidase (multiple substrates), EC 1.11.1.7
   Hydrogen peroxide + Methanol -> Formaldehyde + 2 H2O  (cytosol)
   Genes: WP_088334269.1
2. Aldehyde dehydrogenase  formaldehyde  NAD, EC 1.2.1.46
   Formaldehyde + H2O + NAD+ -> Formate + 2 H+ + NADH  (cytosol)
   Genes: WP_088332268.1 or WP_088333260.1 or WP_088334175.1
Subsystem: Redox Metabolism

1. Betaine-aldehyde dehydrogenase, EC 1.2.1.8
   Betaine aldehyde + H2O + NADP+ -> Glycine betaine + 2 H+ + NADPH  (cytosol)
2. CHOLINE-SULFATASE-RXN, EC 3.1.6.6
   H2O + Choline sulfate -> Choline + H+ + Sulfate  (cytosol)
   Genes: WP_088334024.1
Subsystem: Alternate Carbon and Nitrogen source, Amines and Polyamines Metabolism

1. R R  butanediol dehydrogenase, EC 1.1.1.4
   NAD+ + R R 2 3 Butanediol <-> H+ + NADH + R Acetoin  (cytosol)
   Genes: WP_088333712.1
2. HCO3 equilibration reaction, EC 4.2.1.1
   CO2 + H2O <-> H+ + Bicarbonate  (cytosol)
   Genes: WP_088333185.1 or WP_088334246.1 or WP_088334247.1 or WP_088335361.1 (can also be spontaneous)
Subsystem: Butanoate metabolism

1. Cellobiose phosphorylase, EC 2.4.1.20
   Phosphate + Cellobiose <-> D-Glucose 1-phosphate + D-Glucose  (cytosol)
Subsystem: Cellulose Metabolism

1. Choline dehydrogenase, EC 1.1.1.1
   Choline + NAD+ -> Betaine aldehyde + H+ + NADH  (cytosol)
   Genes: WP_088334755.1
2. G glutamyltransferase, EC 2.3.2.2
   L-Alanine + Reduced glutathione -> Cys-Gly + 5 L Glutamyl L alanine  (cytosol)
   Genes: WP_088332801.1 and WP_088334496.1
Subsystem: Other Amino Acid Metabolism

1. DCTP deaminase, EC 3.5.4.13
   CTP + H+ + H2O -> Ammonium + UTP  (cytosol)
   Genes: WP_088332243.1
2. Uridine kinase (ITP:Uridine), EC 2.7.1.48
   ITP + Uridine -> H+ + IDP + UMP  (cytosol)
Subsystem: Pyrimidine metabolism

1. Deoxyguanosine kinase, EC 2.7.1.113, 2.7.1.145, 2.7.1.74
   ATP + Deoxyguanosine -> ADP + DGMP + H+  (cytosol)
Subsystem: Purine metabolism

1. Dihydroneopterin aldolase
   Dihydroneopterin -> Glycolaldehyde + 2 Amino 4 hydroxy 6 hydroxymethyl 7 8 dihydropteridine  (cytosol)
2. Dihydropteroate synthase
   4-Aminobenzoate + 2 Amino 4 hydroxy 6 hydroxymethyl 7 8 dihydropteridine -> Dihydropteroate + H2O  (cytosol)
   Genes: WP_088335433.1
Subsystem: Folate biosynthesis

1. GTP cyclohydrolase II
   GTP + 3 H2O -> Formate + 2 H+ + Diphosphate + 2 5 Diamino 6 hydroxy 4 5 phosphoribosylamino pyrimidine  (cytosol)
   Genes: WP_088334352.1
2. Diaminohydroxyphosphoribosylaminopyrimidine deaminase
   H+ + H2O + 2 5 Diamino 6 hydroxy 4 5 phosphoribosylamino pyrimidine -> 5-Amino-6-(5'-phosphoribosylamino)uracil + Ammonium  (cytosol)
   Genes: WP_088333076.1
Subsystem: Riboflavin metabolism

1. 6,7-dihydropteridine reductase, EC 1.5.1.34
   H+ + NADH + 6,7-Dihydrobiopterin -> NAD+ + Tetrahydrobiopterin  (cytosol)
Subsystem: Tetrahydrobiopterin

1. Formate dehydrogenase, EC 1.2.1.2
   Formate + NAD+ -> CO2 + NADH  (cytosol)
   Genes: WP_088333165.1 and WP_088334524.1
Subsystem: Methane metabolism

1. Quinon:iron(III) oxidoreductase
   2 Fe3+ [extracellular space] + Ubiquinol [cytosol] -> 2 Fe2+ [extracellular space] + 2 H+ [extracellular space] + Ubiquinone [cytosol]
2. Ferredoxin NADPH linked hydrogenase
   2 H2 + NADP+ + Ferredoxin (oxidized form 4:2) <-> 3 H+ + NADPH + Ferredoxin (reduced form 4:2)  (cytosol)
Subsystem: Energy Metabolism

1. Ferredoxin---NADP+ reductase, EC 1.18.1.2
   H+ + NADP+ + 2 Reduced ferredoxin <-> NADPH + 2 Oxidized ferredoxin  (cytosol)
Subsystem: Photosynthesis

1. Glyoxylate oxidase
   Glyoxylate + H2O + NAD+ -> 2 H+ + NADH + Oxalate  (cytosol)
   Genes: WP_088333260.1
Subsystem: Glyoxylate and dicarboxylate metabolism

1. Glycerate kinase, EC 2.7.1.31
   ATP + (R)-Glycerate -> 3-Phospho-D-glycerate + ADP + H+  (cytosol)
Subsystem: Glyoxylate Metabolism

1. Glyoxalase I; Ni-dependent, EC 4.4.1.5
   (R)-S-Lactoylglutathione <-> Reduced glutathione + Methylglyoxal  (cytosol)
   Genes: WP_088333795.1
Subsystem: Calvin cycle/Pentose phosphate pathway

1. Glutathione peridoxase, EC 1.11.1.9
   2 Reduced glutathione + Hydrogen peroxide -> Oxidized glutathione + 2 H2O  (cytosol)
   Genes: WP_088334636.1
2. 5-Oxoproline amidohydrolase (ATP-hydrolysing) (ir), EC 3.5.2.9
   ATP + 2 H2O + 5-Oxoproline -> ADP + L-Glutamate + H+ + Phosphate  (cytosol)
Subsystem: Glutathione metabolism

1. Potassium transport out via proton antiport
   Potassium [cytosol] + H+ [extracellular space] -> H+ [cytosol] + Potassium [extracellular space]
   Genes: WP_088333009.1 or WP_088333011.1 or WP_088333013.1 or WP_088333236.1
Subsystem: Channel-type facilitator

1. Laminarinase (extracellular)
   14 H2O + Laminarin (n=30 repeat units, beta -1,3 glc) -> 15 Laminaribiose  (extracellular space)
   Genes: WP_088334142.1
Subsystem: Laminarine Metabolism

1. Alpha glucosidase, EC 3.2.1.20
   H2O + Maltose -> 2 D-Glucose  (cytosol)
   Genes: WP_088333551.1
2. Alpha,alpha-trehalase, EC 3.2.1.28
   H2O + Trehalose -> 2 D-Glucose  (extracellular space)
   Genes: WP_088332752.1
Subsystem: Starch and sucrose metabolism

1. 2C-methyl-D-erythritol 2,4 cyclodiphosphate dehydratase
   2-C-methyl-D-erythritol 2,4-cyclodiphosphate + H+ -> 1-hydroxy-2-methyl-2-(E)-butenyl 4-diphosphate + H2O  (cytosol)
   Genes: WP_088333406.1
Subsystem: Polyprenyl Metabolism

1. Myo Inositol 1 phosphate synthase, EC 5.5.1.4
   D-Glucose 6-phosphate -> 1D-myo-Inositol 1-phosphate  (cytosol)
   Genes: WP_088332817.1
Subsystem: Inositol phosphate metabolism

1. Methylmalonate-semialdehyde dehydrogenase (propanol), EC 1.2.1.87
   CoA + NAD+ + Propanal <-> H+ + NADH + Propanoyl-CoA  (cytosol)
   Genes: WP_088334859.1
Subsystem: 1 2 Propanediol Catabolism

1. Methylmalonate-semialdehyde dehydrogenase (malonic semialdehyde), EC 1.2.1.27
   CoA + Malonate semialdehyde + NAD+ -> Acetyl-CoA + CO2 + NADH  (cytosol)
   Genes: WP_088334859.1
Subsystem: Inositol Metabolism

1. MOTS
   Maltoheptaose -> Maltooligosyltrehalose  (cytosol)
   Genes: WP_088332989.1
2. MOTH
   H2O + Maltooligosyltrehalose -> Maltopentaose + Trehalose  (cytosol)
Subsystem: Sugar Metabolism

1. Ammomnium proton dissociation
   H+ + Ammonia <-> Ammonium  (cytosol)
   Genes: none (spontaneous)
Subsystem: Other

1. Nucleoside-triphosphatase (ATP), EC 3.6.4.9
   ATP + H2O -> ADP + H+ + Phosphate  (cytosol)
   Genes: WP_088331673.1 or WP_088334547.1
2. ATP maintenance requirement, EC 3.6.1.15, 3.6.1.3, 3.6.1.5
   ATP + H2O -> ADP + H+ + Phosphate  (cytosol)
   Genes: none (spontaneous)
Subsystem: Biomass and maintenance functions

1. Phenylacetic acid transport via outer membrane porin
   Phenylacetic acid [extracellular space] <-> Phenylacetic acid [periplasm]
   Genes: WP_088333194.1
Subsystem: Aromatic Acid Breakdown

1. Pyruvate dehydrogenase (lipoamide), EC 1.2.4.1
   H+ + Pyruvate + Lipoamide -> CO2 + S-Acetyldihydrolipoamide  (cytosol)
   Genes: WP_088334682.1
2. Pyruvate dehydrogenase (dihydrolipoamide) reversible, EC 2.3.1.12
   CoA + S-Acetyldihydrolipoamide <-> Acetyl-CoA + Dihydrolipoamide  (cytosol)
Subsystem: Gluconeogenesis

1. L-Phenylalanine,tetrahydrobiopterin:oxygen oxidoreductase (4-hydroxylating) Phenylalanine, tyrosine and tryptophan biosynthesis EC:1.14.16.1
   O2 + L-Phenylalanine + Tetrahydrobiopterin -> H2O + L-Tyrosine + 6,7-Dihydrobiopterin  (cytosol)
   Genes: WP_088334587.1
Subsystem: Homogentisate Pathway

1. Propionyl-CoA carboxylase, EC 6.4.1.3
   ATP + Bicarbonate + Propanoyl-CoA -> ADP + H+ + (S)-Methylmalonyl-CoA + Phosphate  (cytosol)
   Genes: WP_088334338.1 or (WP_088331125.1 and WP_088332903.1)
Subsystem: Propanoate metabolism

1. Polyphosphate kinase
   ATP + Diphosphate -> ADP + Inorganic triphosphate  (cytosol)
   Genes: WP_088333186.1
Subsystem: Respiration

1. Pyridoxine oxidase, EC 1.4.3.5
   O2 + Pyridoxine -> Hydrogen peroxide + Pyridoxal  (cytosol)
   Genes: WP_088330750.1
Subsystem: Vitamin B6 metabolism

1. Pyridoxal oxidase, EC 1.4.3.5
   2 Hydrogen peroxide + Pyridoxamine -> 2 H2O + Ammonium + 0.5 O2 + Pyridoxal  (cytosol)
   Genes: WP_088330750.1
Subsystem: Pyridoxine Metabolism

1. Raffinose hydrolase, EC 3.2.1.26
   H2O + Raffinose -> D-Fructose + Melibiose  (periplasm)
Subsystem: Alternate Carbon source

1. D sorbitol transport in via proton symport
   H+ [extracellular space] + D-Sorbitol [extracellular space] -> H+ [cytosol] + D-Sorbitol [cytosol]
   Genes: WP_088334761.1
Subsystem: Secondary transporters

1. SHCHCS
   Isochorismate + Succinic semialdehyde -> 2-Succinyl-6-hydroxy-2,4-cyclohexadiene-1-carboxylate + Pyruvate  (cytosol)
Subsystem: Cofactor Metabolism

1. Serine-pyruvate aminotransferase, EC 2.6.1.51
   Pyruvate + L-Serine <-> L-Alanine + Hydroxypyruvate  (cytosol)
Subsystem: Alanine, aspartate and glutamate metabolism

1. Succinyl-coA reductase (NADPH), EC 1.2.1.76
   H+ + NADPH + Succinyl-CoA <-> CoA + NADP+ + Succinic semialdehyde  (cytosol)
   Genes: WP_088333956.1
Subsystem: Oxidoreduction of electron transfer metabolites

1. Sucrose transport in via ABC transport
   ATP [cytosol] + H2O [cytosol] + Sucrose [extracellular space] -> ADP [cytosol] + H+ [cytosol] + Phosphate [cytosol] + Sucrose [cytosol]
Subsystem: SUC transport

1. DTDP-4-dehydrorhamnose reductase, EC 1.1.1.133
   DTDP-L-rhamnose + NADP+ <-> DTDP-4-dehydro-6-deoxy-L-mannose + H+ + NADPH  (cytosol)
   Genes: WP_088332066.1
Subsystem: Lipopolysaccharide biosynthesis

1. Hydrogen peroxide reductase (thioredoxin), EC 1.11.1.16
   Hydrogen peroxide + Reduced thioredoxin -> 2 H2O + Oxidized thioredoxin  (cytosol)
   Genes: WP_088332462.1 and WP_088335166.1
Subsystem: Cofactor and Prosthetic Group Metabolism

1. Thiaminase, EC 3.5.99.2
   H2O + Thiamin -> 4-Amino-5-hydroxymethyl-2-methylpyrimidine + 4-Methyl-5-(2-hydroxyethyl)-thiazole + H+  (cytosol)
Subsystem: Thiamine metabolism